One subsystem of EMBL GEMs Alcanivorax dieselolei B5, a genome-scale metabolic model of Alcanivorax dieselolei B5: 3 reactions and 6 genes.
The model file names no subsystems; reactions are grouped by the subsystem or pathway that their identifiers have in BiGG, VMH, KEGG or MetaCyc, so a group may be only a fragment of its pathway.

1. Amidase, EC 3.5.1.4
   H2O + Acetamide => Acetate + Ammonium  (cytosol)
   Genes: WP_014994802.1 or WP_014994904.1

2. Choline dehydrogenase, EC 1.1.1.1
   Choline + NAD+ => Betaine aldehyde + H+ + NADH  (cytosol)
   Genes: WP_014993794.1 or WP_014994422.1 or WP_014995340.1

3. G glutamyltransferase, EC 2.3.2.2
   L-Alanine + Reduced glutathione => Cys-Gly + 5 L Glutamyl L alanine  (cytosol)
   Genes: WP_014992403.1

Genes: WP_014994802.1, WP_014994904.1, WP_014993794.1, WP_014994422.1, WP_014995340.1, WP_014992403.1

Subsystem: Other Amino Acid Metabolism